One subsystem of AGORA2 Reyranella soli NBRC 108950, a genome-scale metabolic model of Reyranella soli NBRC 108950, version 2.01: 10 reactions and 10 genes.

reaction | equation | compartment | EC | gene rule | PMID
3,4-Dihydroxy-2-butanone-4-phosphate synthase | D-ribulose 5-phosphate(2-) → 3,4-dihydroxy-2-butanone 4-phosphate + Formate + H+ | cytosol | 4.1.99.12 | (Reyranella_soli_NBRC_108950__.RAST.CDS.4593 or Reyranella_soli_NBRC_108950__.RAST.CDS.9523) and (Reyranella_soli_NBRC_108950__.RAST.CDS.4593 or Reyranella_soli_NBRC_108950__.RAST.CDS.9523) | -
riboflavin synthase | 4-(1-D-Ribitylamino)-5-aminouracil + 3,4-dihydroxy-2-butanone 4-phosphate → 6,7-Dimethyl-8-(1-D-ribityl)lumazine + 2 H2O + phosphate | cytosol | 2.5.1.9 | Reyranella_soli_NBRC_108950__.RAST.CDS.4594 | -
riboflavin synthase | 2 6,7-Dimethyl-8-(1-D-ribityl)lumazine → 4-(1-D-Ribitylamino)-5-aminouracil + Riboflavin | cytosol | 2.5.1.9 | Reyranella_soli_NBRC_108950__.RAST.CDS.4592 | -
Riboflavin Kinase | ATP + Riboflavin → ADP + FMN + H+ | cytosol | 2.7.1.26 | Reyranella_soli_NBRC_108950__.RAST.CDS.8784 and Reyranella_soli_NBRC_108950__.RAST.CDS.8784 | -
FMN Adenylyltransferase | ATP + FMN + H+ → FAD + Diphosphate | cytosol | 2.7.7.2 | Reyranella_soli_NBRC_108950__.RAST.CDS.8784 and Reyranella_soli_NBRC_108950__.RAST.CDS.8784 | -
Ferroxidase | 4 Fe2+ + 4 H+ + O2 → 4 Fe3+ + 2 H2O | cytosol | 1.16.3.1 | Reyranella_soli_NBRC_108950__.RAST.CDS.1364 or Reyranella_soli_NBRC_108950__.RAST.CDS.7104 | -
GTP cyclohydrolase II | GTP + 3 H2O → 2,5-Diamino-6-hydroxy-4-(5-phosphoribosylamino)-pyrimidine + Formate + 2 H+ + Diphosphate | cytosol | 3.5.4.25 | Reyranella_soli_NBRC_108950__.RAST.CDS.4593 or Reyranella_soli_NBRC_108950__.RAST.CDS.9523 | -
diaminohydroxyphosphoribosylaminopyrimidine deaminase | 2,5-Diamino-6-hydroxy-4-(5-phosphoribosylamino)-pyrimidine + H2O + H+ → 5-Amino-6-(5-phosphoribosylamino)uracil + Ammonium | cytosol | 3.5.4.26 | (Reyranella_soli_NBRC_108950__.RAST.CDS.4591 or Reyranella_soli_NBRC_108950__.RAST.CDS.5438) and (Reyranella_soli_NBRC_108950__.RAST.CDS.5438 or Reyranella_soli_NBRC_108950__.RAST.CDS.4591) | -
5-amino-6-(5-phosphoribosylamino)uracil reductase | 5-Amino-6-(5-phosphoribosylamino)uracil + H+ + NADPH → 5-Amino-6-(5-phosphoribitylamino)uracil + NADP+ | cytosol | 1.1.1.193 | Reyranella_soli_NBRC_108950__.RAST.CDS.4591 or Reyranella_soli_NBRC_108950__.RAST.CDS.5438 | -
GTP diphosphokinase | ATP + GTP → AMP + Guanosine 3-diphosphate 5-triphosphate + H+ | cytosol | 2.7.6.5 | Reyranella_soli_NBRC_108950__.RAST.CDS.2393 | -

Subsystem: Vitamin B2 metabolism